A KEGG organism pathway
Organism: Aspergillus puulaauensis (Eukaryotes > Fungi > Ascomycetes > Eurotiomycetes)
Projected from a reference pathway through KEGG orthologs, so not all of it need apply to this organism.

Reaction sequence 1
1) beta-D-Glucose 6-phosphate => D-Glucono-1,5-lactone 6-phosphate. beta-D-Glucose 6-phosphate + NADP+ <=> D-Glucono-1,5-lactone 6-phosphate + NADPH + H+ (R02736, EC 1.1.1.363, 1.1.1.49). Catalysed by glucose-6-phosphate 1-dehydrogenase: ZWF1 (APUU_30529S). Alternatively: beta-D-Glucose 6-phosphate + NAD+ <=> D-Glucono-1,5-lactone 6-phosphate + NADH + H+ (R10907, EC 1.1.1.363). Catalysed by glucose-6-phosphate 1-dehydrogenase: ZWF1.
2) D-Glucono-1,5-lactone 6-phosphate => 6-Phospho-D-gluconate. D-Glucono-1,5-lactone 6-phosphate + H2O <=> 6-Phospho-D-gluconate (R02035, EC 3.1.1.31). Catalysed by 6-phosphogluconolactonase: SOL1 (APUU_11836A).
3) 6-Phospho-D-gluconate => D-Ribulose 5-phosphate. 6-Phospho-D-gluconate + NADP+ <=> D-Ribulose 5-phosphate + CO2 + NADPH + H+ (R01528, EC 1.1.1.44). Catalysed by 6-phosphogluconate dehydrogenase: APUU_21378A, GND1 (APUU_40390A). Alternatively: 6-Phospho-D-gluconate + NAD+ <=> D-Ribulose 5-phosphate + CO2 + NADH + H+ (R10221, EC 1.1.1.343). Catalysed by 6-phosphogluconate dehydrogenase: APUU_21378A, GND1.
4) D-Ribulose 5-phosphate <=> D-Xylulose 5-phosphate (R01529, EC 5.1.3.1). Catalysed by ribulose-phosphate 3-epimerase: RPE1 (APUU_80361S).
5) From the product of step 3: D-Ribulose 5-phosphate <=> D-Ribose 5-phosphate. D-Ribose 5-phosphate <=> D-Ribulose 5-phosphate (R01056, EC 5.3.1.6). Catalysed by ribose 5-phosphate isomerase A: RKI1 (APUU_20846A); ribose 5-phosphate isomerase B: APUU_10926A.
6) D-Ribose 5-phosphate + D-Xylulose 5-phosphate <=> Sedoheptulose 7-phosphate + D-Glyceraldehyde 3-phosphate. Sedoheptulose 7-phosphate + D-Glyceraldehyde 3-phosphate <=> D-Ribose 5-phosphate + D-Xylulose 5-phosphate (R01641, EC 2.2.1.1). Catalysed by transketolase: TKL1 (APUU_11335S).
7) Sedoheptulose 7-phosphate + D-Glyceraldehyde 3-phosphate <=> D-Erythrose 4-phosphate + D-Fructose 6-phosphate (R08575, EC 2.2.1.2). Catalysed by transaldolase: TAL1 (APUU_11888A), APUU_40182A, APUU_51039S.
8) D-Erythrose 4-phosphate + D-Xylulose 5-phosphate <=> D-Fructose 6-phosphate + D-Glyceraldehyde 3-phosphate. D-Fructose 6-phosphate + D-Glyceraldehyde 3-phosphate <=> D-Erythrose 4-phosphate + D-Xylulose 5-phosphate (R01067, EC 2.2.1.1). Catalysed by transketolase: TKL1.
9) D-Fructose 6-phosphate <=> alpha-D-Glucose 6-phosphate. alpha-D-Glucose 6-phosphate <=> D-Fructose 6-phosphate (R13199, EC 5.3.1.9). Catalysed by glucose-6-phosphate isomerase: PGI1 (APUU_11126S).
10) alpha-D-Glucose 6-phosphate <=> beta-D-Glucose 6-phosphate (R02739, EC 5.3.1.9). Catalysed by glucose-6-phosphate isomerase: PGI1.

Reaction sequence 2 (genes listed for only part of it)
1) D-Ribulose 5-phosphate + Formaldehyde <=> D-arabino-Hex-3-ulose 6-phosphate. Reaction R05338. No gene is listed for this step.
2) D-arabino-Hex-3-ulose 6-phosphate <=> D-Fructose 6-phosphate. Reaction R05339. No gene is listed for this step.
3) D-Fructose 6-phosphate => D-Fructose 1,6-bisphosphate. ATP + D-Fructose 6-phosphate <=> ADP + D-Fructose 1,6-bisphosphate (R00756, EC 2.7.1.11). Catalysed by 6-phosphofructokinase 1: PFK1 (APUU_80934S).
4) D-Fructose 1,6-bisphosphate <=> D-Glyceraldehyde 3-phosphate. D-Fructose 1,6-bisphosphate <=> Glycerone phosphate + D-Glyceraldehyde 3-phosphate (R01068, EC 4.1.2.13). Catalysed by fructose-bisphosphate aldolase, class II: APUU_20676A, APUU_21189S, APUU_22160A, FBA1 (APUU_30689A), APUU_60131A.

Further reactions
  D-Ribose 5-phosphate <=> 5-Phospho-alpha-D-ribose 1-diphosphate. ATP + D-Ribose 5-phosphate <=> AMP + 5-Phospho-alpha-D-ribose 1-diphosphate (R01049, EC 2.7.6.1). Catalysed by ribose-phosphate pyrophosphokinase: APUU_21092S, PRS5 (APUU_30344A), APUU_50047S, APUU_70241S.
  D-Xylulose 5-phosphate => D-Glyceraldehyde 3-phosphate. D-Xylulose 5-phosphate + Orthophosphate <=> Acetyl phosphate + D-Glyceraldehyde 3-phosphate + H2O (R01621, EC 4.1.2.9). Catalysed by xylulose-5-phosphate/fructose-6-phosphate phosphoketolase: APUU_30947S, APUU_50171S.
  D-Fructose 1,6-bisphosphate => D-Fructose 6-phosphate. D-Fructose 1,6-bisphosphate + H2O <=> D-Fructose 6-phosphate + Orthophosphate (R00762, EC 3.1.3.11). Catalysed by fructose-1,6-bisphosphatase I: FBP1 (APUU_40965S).
  alpha-D-Glucose 6-phosphate <=> beta-D-Fructose 6-phosphate (R02740, EC 5.3.1.9). Catalysed by glucose-6-phosphate isomerase: PGI1.
  D-Gluconic acid => 6-Phospho-D-gluconate. ATP + D-Gluconic acid <=> ADP + 6-Phospho-D-gluconate (R01737, EC 2.7.1.12). Catalysed by gluconokinase: APUU_60232A.
  D-Glucono-1,5-lactone => D-Gluconic acid. D-Glucono-1,5-lactone + H2O <=> D-Gluconic acid (R01519, EC 3.1.1.17). Catalysed by gluconolactonase: APUU_20389A, APUU_22064S, APUU_61095S.
  D-Ribose <=> D-Ribose 5-phosphate. ATP + D-Ribose <=> ADP + D-Ribose 5-phosphate (R01051, EC 2.7.1.15). Catalysed by ribokinase: APUU_41579A.
  alpha-D-Ribose 1-phosphate <=> D-Ribose 5-phosphate (R01057, EC 5.4.2.2). Catalysed by phosphoglucomutase: PGM2 (APUU_30702S), PGM3 (APUU_70796A).
  beta-D-Glucose => D-Glucono-1,5-lactone. beta-D-Glucose + Oxygen <=> D-Glucono-1,5-lactone + Hydrogen peroxide (R01522, EC 1.1.3.4). Catalysed by glucose oxidase: APUU_31248A.
  2-Deoxy-D-ribose 5-phosphate <=> D-Glyceraldehyde 3-phosphate. 2-Deoxy-D-ribose 5-phosphate <=> D-Glyceraldehyde 3-phosphate + Acetaldehyde (R01066, EC 4.1.2.4). Catalysed by deoxyribose-phosphate aldolase: APUU_31028A, APUU_31121S.
  Deoxyribose <=> 2-Deoxy-D-ribose 5-phosphate. 2-Deoxy-D-ribose 5-phosphate + ADP <=> Deoxyribose + ATP (R02750, EC 2.7.1.15). Catalysed by ribokinase: APUU_41579A.

The pathway described above: Pentose phosphate pathway - Aspergillus puulaauensis
KEGG pathway apuu00030
Class: Metabolism > Carbohydrate metabolism

The pentose phosphate pathway is a process of glucose turnover that produces NADPH as reducing equivalents and pentoses as essential parts of nucleotides. There are two different phases in the pathway. One is irreversible oxidative phase in which glucose-6P is converted to ribulose-5P by oxidative decarboxylation, and NADPH is generated. The other is reversible non-oxidative phase in which phosphorylated sugars are interconverted to generate xylulose-5P, ribulose-5P, and ribose-5P. Phosphoribosyl pyrophosphate (PRPP) formed from ribose-5P is an activated compound used in the biosynthesis of histidine and purine/pyrimidine nucleotides. This pathway map also shows the Entner-Doudoroff pathway where 6-P-gluconate is dehydrated and then cleaved into pyruvate and glyceraldehyde-3P.

Modules complete in this genome
  Pentose phosphate pathway (Pentose phosphate cycle) (M00004)
  PRPP biosynthesis, ribose-5P => PRPP (M00005)
  Pentose phosphate pathway, oxidative phase, glucose-6P => ribulose-5P (M00006)
  Pentose phosphate pathway, non-oxidative phase, fructose-6P => ribose-5P (M00007)
